# Propanoate Metabolism (SMP0645148)

Organism: Parabacteroides sp. 20_3
Category: Metabolite Pathway / Metabolic
Propagated by homology from SMP0000957

## Description
Starting from L-threonine, this compound is deaminated through a threonine deaminase resulting in a hydrogen ion, a water molecule and a (2z)-2-aminobut-2-enoate. The latter compound then isomerizes to a 2-iminobutanoate, This compound then reacts spontaneously with hydrogen ion and a water molecule resulting in a ammonium and a 2-Ketobutyric acid. The latter compound interacts with CoA through a pyruvate formate-lyase / 2-ketobutyrate formate-lyase resulting in a formic acid and a propionyl-CoA. Propionyl-CoA can then be processed either into a 2-methylcitric acid or into a propanoyl phosphate. Propionyl-CoA interacts with oxalacetic acid and a water molecule through a 2-methylcitrate synthase resulting in a hydrogen ion, a CoA and a 2-Methylcitric acid.The latter compound is dehydrated through a 2-methylcitrate dehydratase resulting in a water molecule and cis-2-methylaconitate. The latter compound is then dehydrated by a bifunctional aconitate hydratase 2 and 2-methylisocitrate dehydratase resulting in a water molecule and methylisocitric acid. The latter compound is then processed by 2-methylisocitrate lyase resulting in a release of succinic acid and pyruvic acid. Succinic acid can then interact with a propionyl-CoA through a propionyl-CoA:succinate CoA transferase resulting in a propionic acid and a succinyl CoA. Succinyl-CoA is then isomerized through a methylmalonyl-CoA mutase resulting in a methylmalonyl-CoA. This compound is then decarboxylated through a methylmalonyl-CoA decarboxylase resulting in a release of Carbon dioxide and Propionyl-CoA. Propionyl-CoA interacts with a phosphate through a phosphate acetyltransferase / phosphate propionyltransferase resulting in a CoA and a propanoyl phosphate. Propionyl-CoA can react with a phosphate through a phosphate acetyltransferase / phosphate propionyltransferase resulting in a CoA and a propanoyl phosphate. The latter compound is then dephosphorylated through a ADP driven acetate kinase/propionate kinase protein complex resulting in an ATP and Propionic acid. Propionic acid can be processed by a reaction with CoA through a ATP-driven propionyl-CoA synthetase resulting in a pyrophosphate, an AMP and a propionyl-CoA.

## Proteins
Citrate synthase; 3-isopropylmalate dehydratase; Reductase; Methylmalonyl-CoA mutase; Acetate kinase; Phosphate acetyltransferase; Pyruvate dehydrogenase

## Genes in the diagram
ackA, DXC95_05165

## Compounds and other labels in the diagram
 (2Z)-2-aminobut-2-enoate; 2-iminobutanoate; 2-Ketobutyric acid; 2-Methylcitric acid; 3-isopropylmalate dehydratase; 4Fe-4S; Acetyl-CoA; Adenosine diphosphate; Adenosine monophosphate; Adenosine triphosphate; Adenosylcobalamin; Ammonium; Carbon dioxide; cis-2-Methylaconitate; Coenzyme A; Formic acid; Hydrogen Ion; L-Threonine; Magnesium; Methylisocitric acid; Methylmalonyl-CoA; Oxalacetic acid; Phosphate; propanoyl phosphate; Propionic acid; Propionyl-CoA; Protein; Pyrophosphate; Pyruvic acid; Succinic acid; Succinyl-CoA; Water

## Reactions among these elements
1.  (2Z)-2-aminobut-2-enoate => 2-iminobutanoate
2. 2-iminobutanoate + Water + Hydrogen Ion => Ammonium + 2-Ketobutyric acid
3. Adenosine diphosphate + propanoyl phosphate => Adenosine triphosphate + Propionic acid; catalysed by acetate kinase
4. Succinyl-CoA => Methylmalonyl-CoA; catalysed by methylmalonyl-CoA mutase